Organism: Saccharomyces cerevisiae

Inferred computationally, by protein orthology, from the curated human pathway; names of forms and residue numbers follow that pathway's proteins.

Steps:

1. CK2 binds FACT
Inputs: FACT complex + Casein kinase II
Outputs: CK2:FACT
Compartment: nucleoplasm
Where:
  FACT complex = complex of SPT16, POB3
  Casein kinase II = complex of 2 CKB1(2-215), CSN2KA dimer
  CSN2KA dimer = any of CSNK2A1 dimer, CSNK2A1:CSNK2A2, CSNK2A2 dimer
  CSNK2A1 dimer = complex of 2 CSNK2A1 (CKA1)
  CSNK2A1:CSNK2A2 = complex of Homologues of CSNK2A2, CSNK2A1 (CKA1)
  Homologues of CSNK2A2 = any of CSNK2A2 (CKA1), CSNK2A2 (CKA2)
  CSNK2A2 dimer = complex of 2 Homologues of CSNK2A2
  CK2:FACT = complex of FACT complex, Casein kinase II
References, PMID: 11239457, 12393879

Participating genes (5): CKA1, CKA2, CKB1, POB3, SPT16

Name of the pathway: Regulation of TP53 Activity through Phosphorylation
Reactome R-SCE-6804756; GO: regulation of signal transduction by p53 class mediator (GO:1901796)

Part of: Regulation of TP53 Activity

References, PMID: 9925639, 9733515, 11546806, 20959462, 11239457, 9733514, 12393879, 17349958, 10673500, 10570149, 11447225, 18490454, 10673501, 12914926, 12064478, 10884347, 9843217, 14702041, 15053879, 21317932, 12851404, 19965871, 11740489, 17591690, 10710310, 15866171, 22611192, 10435622, 11780126, 11551930